Organism: Rattus norvegicus (translated from human by orthology)

Regulation collected from pathway and interaction resources:
1. Foxa1 activates [this gene product] [SIGNOR; PMID 24801505]
2. A0A0G2JSI8 regulates transcription of [this gene product] [HTRIdb; PMID 20610535]
3. Nfia induces transcription of [this gene product] [SIGNOR; PMID 29106906]
4. Binding partners, no direction known: Pir [HPRD, SPIKE; PMID 9079676]; Rfx1 [HPRD, SPIKE; PMID 12624117]; Ski [BioGRID, HPRD, SPIKE; PMID 9380514]

Target: Nfix
Identifier: A0A0G2K1B6